# RNA biosynthesis > organelle machinery > RNA polymerase activities > plastid-encoded RNA polymerase (PEP) complex > essential co-factor components > component PAP8/TAC6

Organism: Zea mays
Source: MapMan bin assignment (MapMan store resource 537)

Genes assigned to this bin (1):
- LOC100273953 (plastid transcriptionally active 6)

Identifier: 15.6.1.2.2.8
Parent bin: RNA biosynthesis > organelle machinery > RNA polymerase activities > plastid-encoded RNA polymerase (PEP) complex > essential co-factor components
